Organism: Lichtheimia corymbifera JMRC:FSU:9682. Proteins placed by automatic annotation (unreviewed entries).

Member: tRNA (guanine(46)-N(7))-methyltransferase (EC 2.1.1.33). Genes: TRM8 (LCOR_02968.1, A0A068RQU1)
  guanosine(46) in tRNA + S-adenosyl-L-methionine = N(7)-methylguanosine(46) in tRNA + S-adenosyl-L-homocysteine [RHEA:42708]
Other members. Genes: LCOR_02504.1 (A0A068RM42)

Pathway: N(7)-methylguanine-tRNA biosynthesis (trna modification) in Lichtheimia corymbifera JMRC:FSU:9682.
